Organism: Allobosea lathyri. Proteins placed by automatic annotation (unreviewed entries).

Sub-pathway: 5-phospho-alpha-D-ribose 1-diphosphate from D-ribose 5-phosphate (route I)
Step 1 of 1: ribose-phosphate diphosphokinase (EC 2.7.6.1). Genes: prs (SAMN04488115_10765, A0A1H6BB94)
  D-ribose 5-phosphate + ATP = 5-phospho-alpha-D-ribose 1-diphosphate + AMP + H(+) [RHEA:15609]

Sub-pathway: 5-phospho-alpha-D-ribose 1-diphosphate from D-ribose 5-phosphate (route II)
Step 3 of 3: ribose 1,5-bisphosphate phosphokinase (EC 2.7.4.23). Genes: phnN (SAMN04488115_104334, A0A1H5Z9F6)
  alpha-D-ribose 1,5-bisphosphate + ATP = 5-phospho-alpha-D-ribose 1-diphosphate + ADP [RHEA:20109]
Step 3 of 3: ribose 1,5-bisphosphate phosphokinase (EC 2.7.4.23); thymidine phosphorylase (EC 2.4.2.4). Genes: phnN (SAMN04488115_10144, A0A1H5RY80)
  alpha-D-ribose 1,5-bisphosphate + ATP = 5-phospho-alpha-D-ribose 1-diphosphate + ADP [RHEA:20109]
  thymidine + phosphate = 2-deoxy-alpha-D-ribose 1-phosphate + thymine [RHEA:16037]

Not placed at a step:
Member: phosphopentomutase (EC 5.4.2.7). Genes: deoB (SAMN04488115_101326, A0A1H5SLJ8)
  2-deoxy-alpha-D-ribose 1-phosphate = 2-deoxy-D-ribose 5-phosphate [RHEA:27658]
  alpha-D-ribose 1-phosphate = D-ribose 5-phosphate [RHEA:18793]

Pathway: 5-phospho-alpha-D-ribose 1-diphosphate biosynthesis (metabolic intermediate biosynthesis) in Allobosea lathyri.
